DTMP biosynthesis via salvage pathway in Vibrio nigripulchritudo

Class: Pyrimidine metabolism. Proteins placed by automatic annotation (unreviewed entries).

Sub-pathway: dTMP from thymine
Step 1 of 2: thymidine phosphorylase (EC 2.4.2.4); pyrimidine-nucleoside phosphorylase (EC 2.4.2.2). Genes: deoA (VIBNI_A0494, U4K211)
  thymidine + phosphate = 2-deoxy-alpha-D-ribose 1-phosphate + thymine [RHEA:16037]
